A KEGG organism pathway
Organism: Monomorium pharaonis (pharaoh ant) (Eukaryotes > Animals > Insects > Hymenoptera)
Genes are placed on KEGG's reference pathway by orthology. The organism may not use every step.

Genes:
mtSSB (105838087): single-stranded DNA-binding protein, mitochondrial [K03111]
Pms2 (105834078): mismatch repair endonuclease PMS2 [K10858]
Mlh1 (105832265): DNA mismatch repair protein Mlh1 isoform X1 [K08734]
Msh6 (105831306): probable DNA mismatch repair protein Msh6 isoform X1 [K08737]
spel1 (105837293): DNA mismatch repair protein Msh2 [K08735]
Gnf1 (105836393): replication factor C subunit 1 [K10754]
RfC4 (105835219): replication factor C subunit 2 [K10755]
105837940: replication factor C subunit 4 [K10755]
105835329: replication factor C subunit 3 [K10756]
RfC3 (105836655): replication factor C subunit 5 [K10756]
118648307: replication factor C subunit 3-like [K10756]
105830517: proliferating cell nuclear antigen [K04802]
PCNA (105838901): proliferating cell nuclear antigen [K04802]
tos (105835538): exonuclease 1 [K10746; EC 3.1.-.-]
RpA-70 (105839915): replication protein A 70 kDa DNA-binding subunit [K07466]
RPA2 (105838239): replication protein A 32 kDa subunit [K10739]
105835117: uncharacterized protein LOC105835117 [K10740]
DNApol-delta (105839563): DNA polymerase delta catalytic subunit [K02327; EC 2.7.7.7]
105827795: DNA polymerase delta subunit 2 isoform X1 [K02328]
105831380: DNA polymerase delta subunit 2 [K02328]
105829306: DNA polymerase delta subunit 3 [K03504]
DNAlig1 (105836477): DNA ligase 1 [K10747; EC 6.5.1.1, 6.5.1.6, 6.5.1.7]

The pathway described above: Mismatch repair - Monomorium pharaonis (pharaoh ant)
KEGG pathway mpha03430
Class: Genetic Information Processing > Replication and repair
